Phospholipid metabolism in Novimethylophilus kurashikiensis

Class: Lipid metabolism. Proteins placed by automatic annotation (unreviewed entries).

Member: acyl phosphate:glycerol-3-phosphate acyltransferase (EC 2.3.1.275). Genes: plsY (NMK_0931, A0A2R5F9R8)
  an acyl phosphate + sn-glycerol 3-phosphate = a 1-acyl-sn-glycero-3-phosphate + phosphate [RHEA:34075]
Member: phosphate acyltransferase (EC 2.3.1.274). Genes: plsX (NMK_0571, A0A2R5F803)
  a fatty acyl-[ACP] + phosphate = an acyl phosphate + holo-[ACP] [RHEA:42292]
